Organism: Homo sapiens

Components:
- CD68 (Macrosialin, UniProt P34810)
- NPC2 (NPC intracellular cholesterol transporter 2, UniProt P61916)
- USP30 (Ubiquitin carboxyl-terminal hydrolase 30, UniProt Q70CQ3)
- SAAL1 (Protein SAAL1, UniProt Q96ER3)
- TMEM147 (BOS complex subunit TMEM147, UniProt Q9BVK8)
- TMEM222 (Transmembrane protein 222, UniProt Q9H0R3)
- PACC1 (Proton-activated chloride channel, UniProt Q9H813)
- NANS (N-acetylneuraminate-9-phosphate synthase, UniProt Q9NR45)

hu.MAP: huMAP3_12678.1
Evidence: machine learning method evidence used in automatic assertion (ECO:0008004)

Complex: Predicted complex CD68-NANS-NPC2-PACC1 and others
Complex Portal accession: CPX-20518